EMBL GEMs Pseudoruegeria marinistellae SF 16: Cofactor and Prosthetic Group Biosynthesis
Organism: Pseudoruegeria marinistellae SF 16
137 reactions and 125 genes.
The model file names no subsystems; reactions are grouped by the subsystem or pathway that their identifiers have in BiGG, VMH, KEGG or MetaCyc, so a group may be only a fragment of its pathway.

1. 4-amino-4-deoxychorismate synthase, EC 2.6.1.85
   Chorismate + L-Glutamine => 4-amino-4-deoxychorismate + L-Glutamate  (cytosol)
   Genes: WP_068119528.1

2. 4-aminobenzoate synthase, EC 4.1.3.38
   4-amino-4-deoxychorismate => 4-Aminobenzoate + H+ + Pyruvate  (cytosol)
   Genes: WP_068116593.1 or WP_068119528.1

3. Dihydropteroate synthase, EC 2.5.1.15
   4-Aminobenzoate + 6-hydroxymethyl-dihydropterin pyrophosphate => Dihydropteroate + Diphosphate  (cytosol)
   Genes: WP_068110184.1

4. Dihydrofolate synthase, EC 6.3.2.17
   ATP + Dihydropteroate + L-Glutamate => ADP + 7,8-Dihydrofolate + H+ + Phosphate  (cytosol)
   Genes: WP_068116273.1

5. Dihydrofolate reductase, EC 1.5.1.3
   7,8-Dihydrofolate + H+ + NADPH <=> NADP+ + 5,6,7,8-Tetrahydrofolate  (cytosol)
   Genes: WP_068119526.1

6. 1-deoxy-D-xylulose 5-phosphate synthase, EC 2.2.1.7
   Glyceraldehyde 3-phosphate + H+ + Pyruvate => CO2 + 1-deoxy-D-xylulose 5-phosphate  (cytosol)
   Genes: WP_068115711.1

7. 1-deoxy-D-xylulose reductoisomerase, EC 1.1.1.267
   1-deoxy-D-xylulose 5-phosphate + H+ + NADPH => 2-C-methyl-D-erythritol 4-phosphate + NADP+  (cytosol)
   Genes: WP_068116898.1

8. 2-C-methyl-D-erythritol 4-phosphate cytidylyltransferase, EC 2.7.7.60
   2-C-methyl-D-erythritol 4-phosphate + CTP + H+ => 4-(cytidine 5'-diphospho)-2-C-methyl-D-erythritol + Diphosphate  (cytosol)

9. 4-(cytidine 5'-diphospho)-2-C-methyl-D-erythritol kinase, EC 2.7.1.148
   4-(cytidine 5'-diphospho)-2-C-methyl-D-erythritol + ATP => 2-phospho-4-(cytidine 5'-diphospho)-2-C-methyl-D-erythritol + ADP + H+  (cytosol)
   Genes: WP_068108915.1

10. 2-C-methyl-D-erythritol 2,4-cyclodiphosphate synthase, EC 4.6.1.12
   2-phospho-4-(cytidine 5'-diphospho)-2-C-methyl-D-erythritol => 2-C-methyl-D-erythritol 2,4-cyclodiphosphate + CMP  (cytosol)
   Genes: WP_078059055.1

11. 2C-methyl-D-erythritol 2,4 cyclodiphosphate dehydratase
   2-C-methyl-D-erythritol 2,4-cyclodiphosphate + NADH => 1-hydroxy-2-methyl-2-(E)-butenyl 4-diphosphate + H2O + NAD+  (cytosol)
   Genes: WP_068116692.1

12. 1-hydroxy-2-methyl-2-(E)-butenyl 4-diphosphate reductase (dmpp), EC 1.17.1.2
   H+ + 1-hydroxy-2-methyl-2-(E)-butenyl 4-diphosphate + NADH => Dimethylallyl diphosphate + H2O + NAD+  (cytosol)
   Genes: WP_068109843.1 or WP_068118139.1

13. Dimethylallyltranstransferase, EC 2.5.1.1
   Dimethylallyl diphosphate + Isopentenyl diphosphate => Geranyl diphosphate + Diphosphate  (cytosol)
   Genes: WP_068108918.1 or WP_078059292.1

14. Geranyltranstransferase, EC 2.5.1.10
   Geranyl diphosphate + Isopentenyl diphosphate => Farnesyl diphosphate + Diphosphate  (cytosol)
   Genes: WP_068108918.1 or WP_078059292.1

15. Heme O synthase, EC 2.5.1.-
   Farnesyl diphosphate + H2O + Protoheme => Heme O + Diphosphate  (cytosol)
   Genes: WP_068115350.1

16. Octaprenyl pyrophosphate synthase, EC 2.5.1.90
   Farnesyl diphosphate + 5 Isopentenyl diphosphate => All-trans-Octaprenyl diphosphate + 5 Diphosphate  (cytosol)
   Genes: WP_068108918.1

17. 1,4-dihydroxy-2-naphthoate octaprenyltransferase
   1,4-Dihydroxy-2-naphthoate + All-trans-Octaprenyl diphosphate => 2-Demethylmenaquinone 8 + CO2 + H+ + Diphosphate  (cytosol)

18. S-adenosylmethione:2-demethylmenaquinone methyltransferase
   2-Demethylmenaquinone 8 + S-Adenosyl-L-methionine => S-Adenosyl-L-homocysteine + H+ + Menaquinone 8  (cytosol)
   Genes: WP_068108391.1 or WP_068112376.1 or WP_068117314.1

19. Hydroxybenzoate octaprenyltransferase, EC 2.5.1.39
   4-Hydroxybenzoate + All-trans-Octaprenyl diphosphate => 3-Octaprenyl-4-hydroxybenzoate + Diphosphate  (cytosol)
   Genes: WP_068108841.1

20. Octaprenyl-hydroxybenzoate decarboxylase, EC 4.1.1.98
   3-Octaprenyl-4-hydroxybenzoate + H+ => 2-Octaprenylphenol + CO2  (cytosol)

21. 2-Octaprenylphenol hydroxylase
   2-Octaprenylphenol + 0.5 O2 => 2-Octaprenyl-6-hydroxyphenol  (cytosol)
   Genes: WP_068108394.1

22. Undecaprenyl diphosphate synthase, EC 2.5.1, 2.5.1.31, 2.5.1.
   Farnesyl diphosphate + 8 Isopentenyl diphosphate => 8 Diphosphate + Undecaprenyl diphosphate  (cytosol)
   Genes: WP_068116899.1

23. Isopentenyl-diphosphate D-isomerase, EC 5.3.3.2
   Isopentenyl diphosphate <=> Dimethylallyl diphosphate  (cytosol)
   Genes: WP_068117178.1

24. 1-hydroxy-2-methyl-2-(E)-butenyl 4-diphosphate reductase (ipdp), EC 1.17.1.2
   H+ + 1-hydroxy-2-methyl-2-(E)-butenyl 4-diphosphate + NADH => H2O + Isopentenyl diphosphate + NAD+  (cytosol)
   Genes: WP_068109843.1 or WP_068118139.1

25. 2C-methyl-D-erythritol 2,4 cyclodiphosphate dehydratase
   2-C-methyl-D-erythritol 2,4-cyclodiphosphate + 2 Flavodoxin reduced + H+ => 2 Flavodoxin semi oxidized + 1-hydroxy-2-methyl-2-(E)-butenyl 4-diphosphate + H2O  (cytosol)
   Genes: WP_068114930.1 and WP_068116692.1

26. Pyridoxine 5'-phosphate synthase
   1-deoxy-D-xylulose 5-phosphate + NAD+ + O-Phospho-4-hydroxy-L-threonine => CO2 + H+ + 2 H2O + NADH + Pyridoxine 5'-phosphate + Phosphate  (cytosol)
   Genes: WP_078058995.1 or (WP_068112347.1 and WP_068118028.1)

27. Pyridoxine 5'-phosphate oxidase, EC 1.4.3.5
   O2 + Pyridoxine 5'-phosphate => Hydrogen peroxide + Pyridoxal 5'-phosphate  (cytosol)
   Genes: WP_068115456.1

28. D-alanine transaminase
   D-Alanine + Pyridoxal 5'-phosphate => Pyridoxamine 5'-phosphate + Pyruvate  (cytosol)
   Genes: WP_068119182.1

29. Hypothetical enyme, EC 3.1.3.74
   H2O + Pyridoxamine 5'-phosphate => Phosphate + Pyridoxamine  (cytosol)
   Genes: WP_068111036.1 or WP_068115941.1

30. Pyridoxamine 5'-phosphate oxidase, EC 1.4.3.5
   H2O + O2 + Pyridoxamine 5'-phosphate => Hydrogen peroxide + Ammonium + Pyridoxal 5'-phosphate  (cytosol)
   Genes: WP_068115456.1

31. Alanine transaminase
   L-Alanine + Pyridoxal 5'-phosphate => Pyridoxamine 5'-phosphate + Pyruvate  (cytosol)
   Genes: WP_068119182.1

32. Pyridoxal 5-phosphate phosphatase, EC 3.1.3.74
   H2O + Pyridoxal 5'-phosphate => Phosphate + Pyridoxal  (cytosol)
   Genes: WP_068111036.1 or WP_068115941.1

33. Pyridoxal kinase, EC 2.7.1.35
   ATP + Pyridoxal => ADP + H+ + Pyridoxal 5'-phosphate  (cytosol)

34. Pyridoxine 5-phosphate phosphatase, EC 3.1.3.74
   H2O + Pyridoxine 5'-phosphate => Phosphate + Pyridoxine  (cytosol)
   Genes: WP_068111036.1 or WP_068115941.1

35. Gamma-glutamylcysteine synthetase, EC 6.3.2.2
   ATP + L-Cysteine + L-Glutamate => ADP + Gamma-L-Glutamyl-L-cysteine + H+ + Phosphate  (cytosol)

36. Glutathione synthetase, EC 6.3.2.3
   ATP + Gamma-L-Glutamyl-L-cysteine + Glycine => ADP + Reduced glutathione + H+ + Phosphate  (cytosol)
   Genes: WP_068113699.1

37. Formaldehyde glutathione ligase (spontaneous), EC 4.4.1.22
   Formaldehyde + Reduced glutathione <=> Hydroxymethylglutathione  (cytosol)
   Genes: none (spontaneous)

38. Formaldehyde dehydrogenase, EC 1.1.1, 1.1.1.284
   Hydroxymethylglutathione + NAD+ <=> S-Formylglutathione + H+ + NADH  (cytosol)
   Genes: WP_078059473.1

39. S-Formylglutathione hydralase, EC 3.1.2.12
   S-Formylglutathione + H2O => Formate + Reduced glutathione + H+  (cytosol)
   Genes: WP_068119038.1

40. Glutathione oxidoreductase, EC 1.8.1.7
   Oxidized glutathione + H+ + NADPH <=> 2 Reduced glutathione + NADP+  (cytosol)
   Genes: WP_068117562.1

41. Glutamyl-tRNA synthetase, EC 6.1.1.24
   ATP + L-Glutamate + TRNA (Glu) => AMP + L-Glutamyl-tRNA(Glu) + Diphosphate  (cytosol)
   Genes: WP_068115180.1 or WP_068115475.1 or WP_068115502.1

42. Glutamyl-tRNA reductase, EC 1.2.1.70
   L-Glutamyl-tRNA(Glu) + H+ + NADPH => L-Glutamate 1-semialdehyde + NADP+ + TRNA (Glu)  (cytosol)

43. Glutamate-1-semialdehyde aminotransferase, EC 5.4.3.8
   L-Glutamate 1-semialdehyde <=> 5-Amino-4-oxopentanoate  (cytosol)

44. Porphobilinogen synthase, EC 4.2.1.24
   2 5-Amino-4-oxopentanoate => H+ + 2 H2O + Porphobilinogen  (cytosol)
   Genes: WP_068115135.1

45. Hydroxymethylbilane synthase, EC 4.3.1.8
   H2O + 4 Porphobilinogen => Hydroxymethylbilane + 4 Ammonium  (cytosol)
   Genes: WP_068115647.1

46. Uroporphyrinogen-III synthase, EC 4.2.1.75
   Hydroxymethylbilane => H2O + Uroporphyrinogen III  (cytosol)
   Genes: WP_068113256.1

47. Uroporphyrinogen methyltransferase, EC 2.1.1.107
   2 S-Adenosyl-L-methionine + Uroporphyrinogen III => 2 S-Adenosyl-L-homocysteine + Dihydrosirohydrochlorin + H+  (cytosol)
   Genes: WP_068112637.1 or WP_068113256.1

48. Sirohydrochlorin dehydrogenase (NAD), EC 1.3.1.76
   Dihydrosirohydrochlorin + NAD+ => H+ + NADH + Sirohydrochlorin  (cytosol)
   Genes: WP_068112637.1

49. Sirohydrochlorin ferrochelatase, EC 4.99.1.4
   Fe2+ + Sirohydrochlorin => 3 H+ + Siroheme  (cytosol)
   Genes: WP_068112637.1

50. Uroporphyrinogen decarboxylase (uroporphyrinogen III), EC 4.1.1.37
   4 H+ + Uroporphyrinogen III => 4 CO2 + Coproporphyrinogen III  (cytosol)
   Genes: WP_068115648.1

51. Coproporphyrinogen oxidase (O2 required), EC 1.3.3.3
   Coproporphyrinogen III + 2 H+ + O2 => 2 CO2 + 2 H2O + Protoporphyrinogen IX  (cytosol)
   Genes: WP_068115650.1 or WP_068116136.1

52. Protoporphyrinogen oxidase (aerobic), EC 1.3.3.4
   1.5 O2 + Protoporphyrinogen IX => 3 H2O + Protoporphyrin  (cytosol)
   Genes: WP_068116141.1 or WP_078059155.1

53. Ferrochelatase, EC 4.99.1.1
   Fe2+ + Protoporphyrin => 2 H+ + Protoheme  (cytosol)
   Genes: WP_068116109.1

54. Oxygen Independent coproporphyrinogen-III oxidase, EC 1.3.99.22
   2 S-Adenosyl-L-methionine + Coproporphyrinogen III => 2 CO2 + 2 5'-Deoxyadenosine + 2 L-Methionine + Protoporphyrinogen IX  (cytosol)
   Genes: WP_068108705.1 or WP_068116136.1

55. 5'-deoxyadenosine nuclosidase
   5'-Deoxyadenosine + H2O => 5'-deoxyribose + Adenine  (cytosol)

56. O-Phospho-4-hydroxy-L-threonine:2-oxoglutarate aminotransferase, EC 2.6.1.52
   L-Glutamate + 2-Oxo-3-hydroxy-4-phosphobutanoate <=> 2-Oxoglutarate + O-Phospho-4-hydroxy-L-threonine  (cytosol)

57. 4-Hydroxy-L-threonine synthase, EC 4.2.3.1
   H2O + O-Phospho-4-hydroxy-L-threonine => 4-Hydroxy-L-threonine + Phosphate  (cytosol)
   Genes: WP_068115345.1

58. 4-Hydroxy-L-threonine kinase, EC 2.7.1
   4-Hydroxy-L-threonine + ATP => ADP + H+ + O-Phospho-4-hydroxy-L-threonine  (cytosol)

59. S-adenosylmethione:2-demthylmenaquinole methyltransferase (menaquinone 8), EC 2.1.1.163
   2-Demethylmenaquinol 8 + S-Adenosyl-L-methionine => S-Adenosyl-L-homocysteine + H+ + Menaquinol 8  (cytosol)
   Genes: WP_068108391.1 or WP_068111057.1

60. Aspartate 1-decarboxylase, EC 4.1.1.15
   L-Aspartate + H+ => Beta-Alanine + CO2  (cytosol)
   Genes: WP_068119559.1

61. Pantothenate synthase, EC 6.3.2.1
   Beta-Alanine + ATP + (R)-Pantoate => AMP + H+ + (R)-Pantothenate + Diphosphate  (cytosol)
   Genes: WP_068109837.1 or WP_068113962.1

62. Pantothenate kinase, EC 2.7.1.33
   ATP + (R)-Pantothenate => D-4'-Phosphopantothenate + ADP + H+  (cytosol)
   Genes: WP_068115023.1

63. L-aspartate oxidase, EC 1.5.99
   L-Aspartate + Fumarate => H+ + Iminoaspartate + Succinate  (cytosol)
   Genes: WP_068118914.1

64. Quinolinate synthase, EC 2.5.1.72
   Dihydroxyacetone phosphate + Iminoaspartate => 2 H2O + Phosphate + Quinolinate  (cytosol)
   Genes: WP_068118916.1

65. Nicotinate-nucleotide diphosphorylase (carboxylating), EC 2.4.2.19
   2 H+ + 5-Phospho-alpha-D-ribose 1-diphosphate + Quinolinate => CO2 + Nicotinate D-ribonucleotide + Diphosphate  (cytosol)
   Genes: WP_068118912.1

66. L-aspartate oxidase, EC 1.4.3.16
   L-Aspartate + O2 => H+ + Hydrogen peroxide + Iminoaspartate  (cytosol)
   Genes: WP_068111734.1 or WP_068118914.1

67. Biotin synthase, EC 2.8.1.6
   Dethiobiotin + 2 Sulfur <=> Biotin + Hydrogen sulfide  (cytosol)

68. Cyclic pyranopterin monophosphate synthase, EC 4.1.99.18
   GTP + H2O => Cyclic pyranopterin monophosphate + Diphosphate  (cytosol)
   Genes: WP_068115471.1 and WP_068116738.1

69. Molybdopterin synthase
   Cyclic pyranopterin monophosphate + Cu2+ + 2 MoaD Protein with thiocarboxylate => 5 H+ + 2 MoaD Protein with carboxylate + Molybdopterin  (cytosol)
   Genes: WP_068108833.1 and WP_068108836.1

70. Molybdopterin synthase sulfurylase
   ATP + H+ + MoaD Protein with carboxylate => MoaD Protein with bound AMP + Diphosphate  (cytosol)

71. MoaD sulfuration (nadh, assumed)
   IscS with bound sulfur + MoaD Protein with bound AMP + NADH => AMP + IscS sulfur acceptor protein + MoaD Protein with thiocarboxylate + NAD+  (cytosol)
   Genes: WP_068108833.1 and WP_068110635.1

72. ISC Cysteine desulfuration
   L-Cysteine + IscS sulfur acceptor protein => L-Alanine + IscS with bound sulfur  (cytosol)
   Genes: WP_068110635.1 or WP_068114905.1 or WP_068116429.1

73. ISC [2Fe-2S] regeneration
   [2Fe-1S] desulfurated iron-sulfur cluster + IscS with bound sulfur + IscU scaffold protein => 4 H+ + IscS sulfur acceptor protein + IscU with bound [2Fe-2S] cluster  (cytosol)
   Genes: (WP_068114905.1 and WP_068114906.1) or (WP_068114906.1 and WP_068116429.1)

74. ISC [2Fe-2S] Synthesis II
   FADH2 + 2 Fe2+ + 2 IscS with bound sulfur + IscU with bound [2Fe-2S] cluster => FAD + 6 H+ + 2 IscS sulfur acceptor protein + IscU with two bound [2Fe-2S] clusters  (cytosol)
   Genes: (WP_068114905.1 and WP_068114906.1) or (WP_068114906.1 and WP_068116429.1)

75. ISC [4Fe-4S] Reduction
   FADH2 + 2 H+ + IscU with two bound [2Fe-2S] clusters => FAD + IscU with bound [4Fe-4S] cluster  (cytosol)
   Genes: (WP_068114905.1 and WP_068114906.1) or (WP_068114906.1 and WP_068116429.1)

76. ISC [4Fe-4S] Transfer
   4 H+ + IscU with bound [4Fe-4S] cluster => [4Fe-4S] iron-sulfur cluster + IscU scaffold protein  (cytosol)
   Genes: (WP_068114905.1 and WP_068114906.1) or (WP_068114906.1 and WP_068116429.1)

77. Lipoate synthase
   [4Fe-4S] iron-sulfur cluster + 2 S-Adenosyl-L-methionine + H+ + NAD+ + Octanoate (protein bound) => [2Fe-2S] iron-sulfur cluster + 2 5'-Deoxyadenosine + 2 Fe2+ + Lipoate (protein bound) + 2 L-Methionine + NADH  (cytosol)
   Genes: WP_068119208.1

78. Biotin synthase
   [2Fe-2S] iron-sulfur cluster + S-Adenosyl-L-methionine + Dethiobiotin => [2Fe-1S] desulfurated iron-sulfur cluster + Biotin + 5'-Deoxyadenosine + H+ + L-Methionine  (cytosol)

79. SUF [2Fe-2S] regeneration
   [2Fe-1S] desulfurated iron-sulfur cluster + ATP + H2O + SufBCD scaffold complex + SufSE with bound sulfur => ADP + 5 H+ + Phosphate + SufBCD with bound [2Fe-2S] cluster + SufSE sulfur acceptor complex  (cytosol)
   Genes: WP_068111393.1 and WP_068116413.1 and WP_068116418.1 and WP_068116420.1 and WP_068116427.1

80. SUF [2Fe-2S] Synthesis II
   ATP + FADH2 + 2 Fe2+ + H2O + SufBCD with bound [2Fe-2S] cluster + 2 SufSE with bound sulfur => ADP + FAD + 7 H+ + Phosphate + SufBCD with two bound [2Fe-2S] clusters + 2 SufSE sulfur acceptor complex  (cytosol)

81. SUF [4Fe-4S] Reduction
   FADH2 + 2 H+ + SufBCD with two bound [2Fe-2S] clusters => FAD + SufBCD with bound [4Fe-4S] cluster  (cytosol)
   Genes: WP_068116418.1 and WP_068116420.1 and WP_068116427.1

82. SUF [4Fe-4S] Transfer
   4 H+ + SufBCD with bound [4Fe-4S] cluster => [4Fe-4S] iron-sulfur cluster + SufBCD scaffold complex  (cytosol)
   Genes: WP_068115545.1 and WP_068116418.1 and WP_068116420.1 and WP_068116427.1

83. SUF Cysteine desulfuration
   L-Cysteine + SufSE sulfur acceptor complex => L-Alanine + SufSE with bound sulfur  (cytosol)
   Genes: WP_068111393.1 and WP_068116413.1

84. SUF [2Fe-2S] Transfer
   4 H+ + SufBCD with bound [2Fe-2S] cluster => [2Fe-2S] iron-sulfur cluster + SufBCD scaffold complex  (cytosol)
   Genes: WP_068115545.1 and WP_068116418.1 and WP_068116420.1 and WP_068116427.1

85. ISC [2Fe-2S] Transfer
   4 H+ + IscU with bound [2Fe-2S] cluster => [2Fe-2S] iron-sulfur cluster + IscU scaffold protein  (cytosol)
   Genes: (WP_068114905.1 and WP_068114906.1) or (WP_068114906.1 and WP_068116429.1)

86. Molybdopterin adenylyltransferase, EC 2.7.7.75
   ATP + H+ + Molybdopterin => Adenylated molybdopterin + Diphosphate  (cytosol)
   Genes: WP_068108873.1

87. Bis-molybdenum cofactor synthase
   Molybdenum cofactor + Adenylated molybdopterin => AMP + Bis-molybdenum cofactor + Cu2+  (cytosol)
   Genes: WP_068115472.1 or WP_078059242.1

88. Bis-molybdopterin guanine dinucleotide synthase (single GDP)
   Bis-molybdenum cofactor + GTP + H+ => Bis-molybdopterin mono-guanine dinucleotide + Diphosphate  (cytosol)
   Genes: WP_068114557.1 or WP_068114559.1 or WP_078059213.1 or (WP_068114557.1 and WP_068114559.1)

89. Bis-molybdopterin guanine dinucleotide synthase
   Bis-molybdopterin mono-guanine dinucleotide + GTP + H+ => Bis-molybdopterin guanine dinucleotide + Diphosphate  (cytosol)
   Genes: WP_068114557.1 or WP_068114559.1 or WP_078059213.1 or (WP_068114557.1 and WP_068114559.1)

90. Molybdenum cofactor synthase
   2 H+ + Molybdate + Adenylated molybdopterin => AMP + Cu2+ + H2O + Molybdenum cofactor  (cytosol)
   Genes: WP_068115472.1 or WP_078059242.1

91. 3,4-Dihydroxy-2-butanone-4-phosphate synthase, EC 4.1.99.12
   D-Ribulose 5-phosphate => 3,4-dihydroxy-2-butanone 4-phosphate + Formate + H+  (cytosol)
   Genes: WP_068108657.1 or WP_068112404.1

92. Riboflavin synthase, EC 2.5.1.78
   4-(1-D-Ribitylamino)-5-aminouracil + 3,4-dihydroxy-2-butanone 4-phosphate => 6,7-Dimethyl-8-(1-D-ribityl)lumazine + 2 H2O + Phosphate  (cytosol)
   Genes: WP_068110281.1 and WP_068112401.1

93. Riboflavin synthase, EC 2.5.1.9
   2 6,7-Dimethyl-8-(1-D-ribityl)lumazine => 4-(1-D-Ribitylamino)-5-aminouracil + Riboflavin  (cytosol)
   Genes: WP_068110281.1 or WP_068112401.1 or (WP_068110281.1 and WP_068112401.1)

94. Riboflavin kinase, EC 2.7.1.26
   ATP + Riboflavin => ADP + FMN + H+  (cytosol)
   Genes: WP_068115587.1 or WP_078059144.1

95. FMN adenylyltransferase, EC 2.7.7.2
   ATP + FMN + H+ => FAD + Diphosphate  (cytosol)
   Genes: WP_068115587.1

96. FMN reductase, EC 1.5.1.42
   FMN + H+ + NADH => Reduced FMN + NAD+  (cytosol)
   Genes: WP_068116075.1 or WP_068116266.1

97. FMN reductase, EC 1.5.1.39
   FMN + H+ + NADPH => Reduced FMN + NADP+  (cytosol)
   Genes: WP_068116075.1

98. 1,4-dihydroxy-2-napthoyl-CoA synthase
   H+ + O-Succinylbenzoyl-CoA => 1,4-dihydroxy-2-napthoyl-CoA + H2O  (cytosol)

99. 1,4-dihydroxy-2-napthoyl-CoA thioesterase
   1,4-dihydroxy-2-napthoyl-CoA + H2O => CoA + 1,4-Dihydroxy-2-naphthoate + H+  (cytosol)
   Genes: WP_068113994.1

100. Erythrose 4-phosphate dehydrogenase, EC 1.2.1.72
   D-Erythrose 4-phosphate + H2O + NAD+ <=> 4-Phospho-D-erythronate + 2 H+ + NADH  (cytosol)
   Genes: WP_068109878.1

101. Erythronate 4-phosphate (4per) dehydrogenase, EC 1.1.1.290
   4-Phospho-D-erythronate + NAD+ <=> H+ + NADH + 2-Oxo-3-hydroxy-4-phosphobutanoate  (cytosol)
   Genes: WP_068117287.1

102. FAD reductase, EC 1.5.1.45
   FAD + H+ + NADH => FADH2 + NAD+  (cytosol)
   Genes: WP_078059268.1

103. GDP diphosphokinase, EC 2.7.6.5
   ATP + GDP => AMP + H+ + Guanosine 3',5'-bis(diphosphate)  (cytosol)
   Genes: WP_068118128.1

104. Guanosine-3',5'-bis(diphosphate) 3'-diphosphatase, EC 3.1.7.2
   H2O + Guanosine 3',5'-bis(diphosphate) => GDP + Diphosphate  (cytosol)
   Genes: WP_078059130.1 or WP_078059270.1

105. Glutathione hydralase (periplasmic), EC 3.4.19, 3.4.19.13
   Reduced glutathione + H2O => Cys-Gly + L-Glutamate  (periplasm)

106. GTP cyclohydrolase I, EC 3.5.4.16
   GTP + H2O => 2-Amino-4-hydroxy-6-(erythro-1,2,3-trihydroxypropyl)dihydropteridine triphosphate + Formate + H+  (cytosol)
   Genes: WP_068116306.1

107. Dihydroneopterin triphosphate pyrophosphatase, EC 3.6.1.67
   2-Amino-4-hydroxy-6-(erythro-1,2,3-trihydroxypropyl)dihydropteridine triphosphate + H2O => Dihydroneopterin monophosphate + H+ + Diphosphate  (cytosol)
   Genes: WP_068108730.1 or WP_068113564.1 or WP_068116097.1 or WP_068116213.1 or WP_068118299.1 or WP_078059405.1

108. Dihydroneopterin monophosphate dephosphorylase, EC 3.6.1.-
   Dihydroneopterin monophosphate + H2O => Dihydroneopterin + Phosphate  (cytosol)
   Genes: WP_068108730.1 or WP_068113564.1 or WP_068116213.1 or WP_078059405.1

109. Dihydroneopterin aldolase reversible, EC 4.1.2.25
   Dihydroneopterin <=> 6-hydroxymethyl dihydropterin + Glycolaldehyde  (cytosol)
   Genes: WP_068119523.1

110. 6-hydroxymethyl-dihydropterin pyrophosphokinase, EC 2.7.6.3
   6-hydroxymethyl dihydropterin + ATP => 6-hydroxymethyl-dihydropterin pyrophosphate + AMP + H+  (cytosol)
   Genes: WP_068118326.1

111. GTP cyclohydrolase II (25drapp), EC 3.5.4.25
   GTP + 3 H2O => 2,5-Diamino-6-(ribosylamino)-4-(3H)-pyrimidinone 5'-phosphate + Formate + 2 H+ + Diphosphate  (cytosol)
   Genes: WP_068108657.1 or WP_068112404.1

112. Diaminohydroxyphosphoribosylaminopryrimidine deaminase (25drapp), EC 3.5.4.26
   2,5-Diamino-6-(ribosylamino)-4-(3H)-pyrimidinone 5'-phosphate + H+ + H2O => 5-Amino-6-(5'-phosphoribosylamino)uracil + Ammonium  (cytosol)
   Genes: WP_068110271.1

113. 5-amino-6-(5-phosphoribosylamino)uracil reductase, EC 1.1.1.193
   5-Amino-6-(5'-phosphoribosylamino)uracil + H+ + NADPH => 5-Amino-6-(5'-phosphoribitylamino)uracil + NADP+  (cytosol)
   Genes: WP_068110271.1

114. Pyrimidine phosphatase, EC 3.1.3.-
   5-Amino-6-(5'-phosphoribitylamino)uracil + H2O => 4-(1-D-Ribitylamino)-5-aminouracil + Phosphate  (cytosol)

115. GTP diphosphokinase, EC 2.7.6.5
   ATP + GTP => AMP + Guanosine 3'-diphosphate 5'-triphosphate + H+  (cytosol)
   Genes: WP_068118128.1 or WP_078059270.1

116. Guanosine 3'-diphosphate 5'-triphosphate 3'-diphosphatase, EC 3.1.7.2
   Guanosine 3'-diphosphate 5'-triphosphate + H2O => GTP + Diphosphate  (cytosol)
   Genes: WP_078059130.1

117. Guanosine-5'-triphosphate,3'-diphosphate diphosphatase, EC 3.6.1.40
   Guanosine 3'-diphosphate 5'-triphosphate + H2O => H+ + Phosphate + Guanosine 3',5'-bis(diphosphate)  (cytosol)
   Genes: WP_068116984.1

118. Hydroxyethylthiazole kinase, EC 2.7.1.50
   4-Methyl-5-(2-hydroxyethyl)-thiazole + ATP => 4-Methyl-5-(2-phosphoethyl)-thiazole + ADP + H+  (cytosol)
   Genes: WP_078059268.1

119. Thiamine-phosphate diphosphorylase, EC 2.5.1.3
   2-Methyl-4-amino-5-hydroxymethylpyrimidine diphosphate + 4-Methyl-5-(2-phosphoethyl)-thiazole + H+ => Diphosphate + Thiamin monophosphate  (cytosol)
   Genes: WP_068115497.1

120. Thiamine-phosphate kinase, EC 2.7.4.16
   ATP + Thiamin monophosphate => ADP + Thiamine diphosphate  (cytosol)

121. Thiamin pyrophosphatase, EC 3.6.1.15
   H2O + Thiamine diphosphate => H+ + Phosphate + Thiamin monophosphate  (cytosol)
   Genes: WP_068119082.1

122. Hydroxymethylpyrimidine kinase (ATP), EC 2.7.1.49
   4-Amino-5-hydroxymethyl-2-methylpyrimidine + ATP => 4-Amino-2-methyl-5-phosphomethylpyrimidine + ADP + H+  (cytosol)
   Genes: WP_068115496.1

123. Phosphomethylpyrimidine kinase, EC 2.7.4.7
   4-Amino-2-methyl-5-phosphomethylpyrimidine + ATP => 2-Methyl-4-amino-5-hydroxymethylpyrimidine diphosphate + ADP  (cytosol)
   Genes: WP_068115496.1

124. 2-Methyl-4-amino-5-hydroxymethylpyrimidine diphosphatase
   2-Methyl-4-amino-5-hydroxymethylpyrimidine diphosphate + H2O => 4-Amino-2-methyl-5-phosphomethylpyrimidine + H+ + Phosphate  (cytosol)
   Genes: WP_068119082.1

125. Lipoyl(octanoyl) transferase
   H+ + Octanoyl-ACP (n-C8:0ACP) => Acyl carrier protein + Octanoate (protein bound)  (cytosol)
   Genes: WP_078059181.1

126. 3-methyl-2-oxobutanoate hydroxymethyltransferase, EC 2.1.2.11
   3-Methyl-2-oxobutanoate + H2O + 5,10-Methylenetetrahydrofolate => 2-Dehydropantoate + 5,6,7,8-Tetrahydrofolate  (cytosol)
   Genes: WP_068108215.1 or WP_068113964.1

127. 2-dehydropantoate 2-reductase, EC 1.1.1.169
   2-Dehydropantoate + H+ + NADPH => NADP+ + (R)-Pantoate  (cytosol)
   Genes: WP_068110195.1 or WP_068116353.1

128. NAD diphosphatase, EC 3.6.1.9
   H2O + NAD+ => AMP + 2 H+ + NMN  (cytosol)
   Genes: WP_068108681.1 or WP_068116872.1

129. Nicotinamide-nucleotide adenylyltransferase, EC 2.7.7.18
   ATP + H+ + NMN => NAD+ + Diphosphate  (cytosol)
   Genes: WP_068118215.1

130. NAD kinase, EC 2.7.1.23
   ATP + NAD+ => ADP + H+ + NADP+  (cytosol)
   Genes: WP_068119077.1

131. NAD synthase (nh3), EC 6.3.1.5
   ATP + Deamino-NAD+ + Ammonium => AMP + H+ + NAD+ + Diphosphate  (cytosol)
   Genes: WP_068115510.1

132. Nicotinamidase, EC 3.5.1.19
   H2O + Nicotinamide => Nicotinate + Ammonium  (cytosol)
   Genes: WP_068114315.1 or WP_068116194.1

133. Nicotinic acid mononucleotide pyrophosphorylase, EC 6.3.4.21
   ATP + H2O + Nicotinate + 5-Phospho-alpha-D-ribose 1-diphosphate => ADP + Nicotinate D-ribonucleotide + Phosphate + Diphosphate  (cytosol)
   Genes: WP_068116196.1

134. Phosphopantothenoylcysteine decarboxylase, EC 4.1.1.36
   N-((R)-4-Phosphopantothenoyl)-L-cysteine + H+ => CO2 + Pantetheine 4'-phosphate  (cytosol)
   Genes: WP_068113677.1

135. Pantetheine-phosphate adenylyltransferase, EC 2.7.7.3
   ATP + H+ + Pantetheine 4'-phosphate => Dephospho-CoA + Diphosphate  (cytosol)
   Genes: WP_068110322.1

136. Dephospho-CoA kinase, EC 2.7.1.24
   ATP + Dephospho-CoA => ADP + CoA + H+  (cytosol)
   Genes: WP_068116145.1

137. Ribosylnicotinamide kinase, EC 2.7.1.22
   ATP + N Ribosylnicotinamide C11H15N2O5 => ADP + H+ + NMN  (cytosol)
   Genes: WP_068109463.1

Genes: WP_068119082.1, WP_068115345.1, WP_068116593.1, WP_068119528.1, WP_068119182.1, WP_068108391.1, WP_068111057.1, WP_068112376.1, WP_068117314.1, WP_068110271.1, WP_068119559.1, WP_068118914.1, WP_068111734.1, WP_068115472.1, WP_078059242.1, WP_068114557.1, WP_068114559.1, WP_078059213.1, WP_068108915.1, WP_068115471.1, WP_068116738.1, WP_068115650.1, WP_068116136.1, WP_068108705.1, WP_068108657.1, WP_068112404.1, WP_068119526.1, WP_068116273.1, WP_068113994.1, WP_068119523.1, WP_068110184.1, WP_068108918.1, WP_078059292.1, WP_068109843.1, WP_068118139.1, WP_068108730.1, WP_068113564.1, WP_068116213.1, WP_078059405.1, WP_068116097.1, WP_068118299.1, WP_068116145.1, WP_068110195.1, WP_068116353.1, WP_068116898.1, WP_068115711.1, WP_068109878.1, WP_078059268.1, WP_078059473.1, WP_068116109.1, WP_068115587.1, WP_068116075.1, WP_068116266.1, WP_068118128.1, WP_078059130.1, WP_068115180.1, WP_068115475.1, WP_068115502.1, WP_068117562.1, WP_068113699.1, WP_068116306.1, WP_068116984.1, WP_078059270.1, WP_068108841.1, WP_068115350.1, WP_068115647.1, WP_068115496.1, WP_068118326.1, WP_068111036.1, WP_068115941.1, WP_068114905.1, WP_068114906.1, WP_068116429.1, WP_068110635.1, WP_068117178.1, WP_078059181.1, WP_068119208.1, WP_068116692.1, WP_068114930.1, WP_078059055.1, WP_068108833.1, WP_068108215.1, WP_068113964.1, WP_068108873.1, WP_068108836.1, WP_068108681.1, WP_068116872.1, WP_068119077.1, WP_068115510.1, WP_068116196.1, WP_068118215.1, WP_068114315.1, WP_068116194.1, WP_068118912.1, WP_068108394.1, WP_068109837.1, WP_068113962.1, WP_068115456.1, WP_078058995.1, WP_068112347.1, WP_068118028.1, WP_068117287.1, WP_068115023.1, WP_068115135.1, WP_068113677.1, WP_068116141.1, WP_078059155.1, WP_068110322.1, WP_068118916.1, WP_078059144.1, WP_068110281.1, WP_068112401.1, WP_068109463.1, WP_068111393.1, WP_068116413.1, WP_068116418.1, WP_068116420.1, WP_068116427.1, WP_068115545.1, WP_068119038.1, WP_068112637.1, WP_068115497.1, WP_068116899.1, WP_068113256.1, WP_068115648.1